Organism: Ananas comosus
Source: MapMan bin assignment (PLAZA 5.0)

Component RPC82 (1):
Aco020437

Component RPC34 (2):
Aco009743, Aco029591

Component RPC31 (1):
Aco009483

MapMan bin: RNA biosynthesis > RNA polymerase III-dependent transcription > TFIIIe transcription factor complex
Identifier: 15.4.5
Parent bin: RNA biosynthesis > RNA polymerase III-dependent transcription
Child terms with annotated genes: RNA biosynthesis > RNA polymerase III-dependent transcription > TFIIIe transcription factor complex > component RPC82 (1); RNA biosynthesis > RNA polymerase III-dependent transcription > TFIIIe transcription factor complex > component RPC34 (2); RNA biosynthesis > RNA polymerase III-dependent transcription > TFIIIe transcription factor complex > component RPC31 (1)
